Phospholipid metabolism in Tsuneonella dongtanensis

Class: Lipid metabolism. Proteins placed by automatic annotation (unreviewed entries).

Member: acyl phosphate:glycerol-3-phosphate acyltransferase (EC 2.3.1.275). Genes: plsY (A6F68_01873, A0A1B2AE11)
  an acyl phosphate + sn-glycerol 3-phosphate = a 1-acyl-sn-glycero-3-phosphate + phosphate [RHEA:34075]
Member: phosphate acyltransferase (EC 2.3.1.274). Genes: plsX (A6F68_01822, A0A1B2ADU4)
  a fatty acyl-[ACP] + phosphate = an acyl phosphate + holo-[ACP] [RHEA:42292]
